Protein homeostasis > ubiquitin-proteasome system > ubiquitin-fold protein conjugation > Cullin-based ubiquitylation complexes > CUL3-BTB E3 ubiquitin ligase complexes > BTB/POZ substrate adaptor activities
Beta vulgaris, MapMan bin assignment (PLAZA 5.0)

Identifier: 19.2.2.8.2.2
Parent bin: Protein homeostasis > ubiquitin-proteasome system > ubiquitin-fold protein conjugation > Cullin-based ubiquitylation complexes > CUL3-BTB E3 ubiquitin ligase complexes
Child terms with annotated genes: Protein homeostasis > ubiquitin-proteasome system > ubiquitin-fold protein conjugation > Cullin-based ubiquitylation complexes > CUL3-BTB E3 ubiquitin ligase complexes > BTB/POZ substrate adaptor activities > substate adaptor (NPH3) (1); Protein homeostasis > ubiquitin-proteasome system > ubiquitin-fold protein conjugation > Cullin-based ubiquitylation complexes > CUL3-BTB E3 ubiquitin ligase complexes > BTB/POZ substrate adaptor activities > substrate adaptor (DOT3) (1); Protein homeostasis > ubiquitin-proteasome system > ubiquitin-fold protein conjugation > Cullin-based ubiquitylation complexes > CUL3-BTB E3 ubiquitin ligase complexes > BTB/POZ substrate adaptor activities > substrate adaptor (SETH6) (1); Protein homeostasis > ubiquitin-proteasome system > ubiquitin-fold protein conjugation > Cullin-based ubiquitylation complexes > CUL3-BTB E3 ubiquitin ligase complexes > BTB/POZ substrate adaptor activities > substate adaptor (LRB) (2); Protein homeostasis > ubiquitin-proteasome system > ubiquitin-fold protein conjugation > Cullin-based ubiquitylation complexes > CUL3-BTB E3 ubiquitin ligase complexes > BTB/POZ substrate adaptor activities > substate adaptor (FBL) (1); Protein homeostasis > ubiquitin-proteasome system > ubiquitin-fold protein conjugation > Cullin-based ubiquitylation complexes > CUL3-BTB E3 ubiquitin ligase complexes > BTB/POZ substrate adaptor activities > substate adaptor (BT) (3); Protein homeostasis > ubiquitin-proteasome system > ubiquitin-fold protein conjugation > Cullin-based ubiquitylation complexes > CUL3-BTB E3 ubiquitin ligase complexes > BTB/POZ substrate adaptor activities > substrate adaptor (BPM) (4); Protein homeostasis > ubiquitin-proteasome system > ubiquitin-fold protein conjugation > Cullin-based ubiquitylation complexes > CUL3-BTB E3 ubiquitin ligase complexes > BTB/POZ substrate adaptor activities > substrate adaptor (AHT) (4); Protein homeostasis > ubiquitin-proteasome system > ubiquitin-fold protein conjugation > Cullin-based ubiquitylation complexes > CUL3-BTB E3 ubiquitin ligase complexes > BTB/POZ substrate adaptor activities > substrate adaptor (NPY) (3); Protein homeostasis > ubiquitin-proteasome system > ubiquitin-fold protein conjugation > Cullin-based ubiquitylation complexes > CUL3-BTB E3 ubiquitin ligase complexes > BTB/POZ substrate adaptor activities > substrate adaptor (NCL/NCH) (1)

Protein homeostasis > ubiquitin-proteasome system > ubiquitin-fold protein conjugation > Cullin-based ubiquitylation complexes > CUL3-BTB E3 ubiquitin ligase complexes > BTB/POZ substrate adaptor activities > substate adaptor (NPH3) (1):
EL10Ac9g22087

Protein homeostasis > ubiquitin-proteasome system > ubiquitin-fold protein conjugation > Cullin-based ubiquitylation complexes > CUL3-BTB E3 ubiquitin ligase complexes > BTB/POZ substrate adaptor activities > substrate adaptor (DOT3) (1):
EL10Ac7g17838

Protein homeostasis > ubiquitin-proteasome system > ubiquitin-fold protein conjugation > Cullin-based ubiquitylation complexes > CUL3-BTB E3 ubiquitin ligase complexes > BTB/POZ substrate adaptor activities > substrate adaptor (SETH6) (1):
EL10Ac7g17426

Protein homeostasis > ubiquitin-proteasome system > ubiquitin-fold protein conjugation > Cullin-based ubiquitylation complexes > CUL3-BTB E3 ubiquitin ligase complexes > BTB/POZ substrate adaptor activities > substate adaptor (LRB) (2):
EL10Ac1g00326, EL10Ac5g12863

Protein homeostasis > ubiquitin-proteasome system > ubiquitin-fold protein conjugation > Cullin-based ubiquitylation complexes > CUL3-BTB E3 ubiquitin ligase complexes > BTB/POZ substrate adaptor activities > substate adaptor (FBL) (1):
EL10Ac7g16960

Protein homeostasis > ubiquitin-proteasome system > ubiquitin-fold protein conjugation > Cullin-based ubiquitylation complexes > CUL3-BTB E3 ubiquitin ligase complexes > BTB/POZ substrate adaptor activities > substate adaptor (BT) (3):
EL10Ac3g06125, EL10Ac6g15631, EL10Ac7g18039

Protein homeostasis > ubiquitin-proteasome system > ubiquitin-fold protein conjugation > Cullin-based ubiquitylation complexes > CUL3-BTB E3 ubiquitin ligase complexes > BTB/POZ substrate adaptor activities > substrate adaptor (BPM) (4):
EL10Ac3g06323, EL10Ac7g16238, EL10Ac3g06322, EL10Ac2g04698

Protein homeostasis > ubiquitin-proteasome system > ubiquitin-fold protein conjugation > Cullin-based ubiquitylation complexes > CUL3-BTB E3 ubiquitin ligase complexes > BTB/POZ substrate adaptor activities > substrate adaptor (AHT) (4):
EL10Ac2g04288, EL10Ac1g01021, EL10Ac4g07511, EL10Ac1g01369

Protein homeostasis > ubiquitin-proteasome system > ubiquitin-fold protein conjugation > Cullin-based ubiquitylation complexes > CUL3-BTB E3 ubiquitin ligase complexes > BTB/POZ substrate adaptor activities > substrate adaptor (NPY) (3):
EL10Ac2g02504, EL10Ac6g15635, EL10Ac8g19375

Protein homeostasis > ubiquitin-proteasome system > ubiquitin-fold protein conjugation > Cullin-based ubiquitylation complexes > CUL3-BTB E3 ubiquitin ligase complexes > BTB/POZ substrate adaptor activities > substrate adaptor (NCL/NCH) (1):
EL10Ac6g15647
